CTP biosynthesis via de novo pathway in Rotaria sordida

Class: Pyrimidine metabolism. Proteins placed by automatic annotation (unreviewed entries).

Sub-pathway: CTP from UDP
Step 2 of 2: CTP synthase (glutamine hydrolyzing) (EC 6.3.4.2). Genes: JXQ802_LOCUS5180 (A0A813UA87), JXQ802_LOCUS38362 (A0A814W0L9), JXQ802_LOCUS47386 (A0A815G1C2), JXQ802_LOCUS38360 (A0A815QNE3), JXQ802_LOCUS5244 (A0A818U6K1)
  UTP + L-glutamine + ATP + H2O = CTP + L-glutamate + ADP + phosphate + 2 H(+) [RHEA:26426]
